Pathway: Folate transport and metabolism - Acetohalobium arabaticum
KEGG pathway aar04981
Organism: Acetohalobium arabaticum (Prokaryotes > Bacteria > Clostridia > Acetohalobium)
Derived from the reference map by orthology, which does not show that the pathway is active here.
Class: Organismal Systems > Digestive system

## Genes
- Acear_0724: 5-formyltetrahydrofolate cyclo-ligase [K01934; EC 6.3.3.2]
- Acear_2230: serine hydroxymethyltransferase [K00600; EC 2.1.2.1]
- Acear_0445: Methionine synthase [K00548; EC 2.1.1.13]
- Acear_1072: homocysteine S-methyltransferase [K00548; EC 2.1.1.13]
- Acear_1220: Methionine synthase [K00548; EC 2.1.1.13]
- Acear_1271: Methionine synthase [K00548; EC 2.1.1.13]
